Glycolysis / Gluconeogenesis in Demequina flava NBRC 105854
Subsystem of EMBL GEMs Demequina flava NBRC 105854, a genome-scale metabolic model of Demequina flava NBRC 105854. It holds 22 reactions and 23 genes.
The model file names no subsystems; reactions are grouped by the subsystem or pathway that their identifiers have in BiGG, VMH, KEGG or MetaCyc, so a group may be only a fragment of its pathway.

reaction | equation | compartment | EC | gene rule | PMID
Alcohol dehydrogenase (ethanol, NADP) | Ethanol + NADP+ ⇌ Acetaldehyde + H+ + NADPH | cytosol | 1.1.1.1, 1.1.1.184, 1.1.1.2 | WP_061961394.1 | -
Enolase | D-Glycerate 2-phosphate ⇌ H2O + Phosphoenolpyruvate | cytosol | 4.2.1.11 | WP_061961674.1 | -
Pyruvate kinase | ADP + H+ + Phosphoenolpyruvate → ATP + Pyruvate | cytosol | 2.7.1.40 | WP_061962036.1 | -
L-lactate dehydrogenase | L-Lactate + NAD+ ⇌ H+ + NADH + Pyruvate | cytosol | 1.1.1.27 | WP_061960893.1 | -
Fructose-bisphosphate aldolase | D-Fructose 1,6-bisphosphate ⇌ Dihydroxyacetone phosphate + Glyceraldehyde 3-phosphate | cytosol | 4.1.2.13 | WP_061961413.1 | -
Triose-phosphate isomerase | Dihydroxyacetone phosphate ⇌ Glyceraldehyde 3-phosphate | cytosol | 5.3.1.1 | WP_061962056.1 or WP_061962057.1 | -
Fructose 6-phosphate aldolase | D-Fructose 6-phosphate ⇌ Dihydroxyacetone + Glyceraldehyde 3-phosphate | cytosol | 4.1.2 | WP_082096314.1 | -
Glyceraldehyde-3-phosphate dehydrogenase | Glyceraldehyde 3-phosphate + NAD+ + Phosphate ⇌ 3-Phospho-D-glyceroyl phosphate + H+ + NADH | cytosol | 1.2.1.59 | WP_061962055.1 | -
Phosphoglycerate kinase | 3-Phospho-D-glycerate + ATP ⇌ 3-Phospho-D-glyceroyl phosphate + ADP | cytosol | 2.7.2.3 | WP_061962056.1 | -
Fructose-bisphosphatase | D-Fructose 1,6-bisphosphate + H2O → D-Fructose 6-phosphate + Phosphate | cytosol | 3.1.3.11 | WP_061961731.1 | -
Glucose-6-phosphate isomerase | D-Glucose 6-phosphate ⇌ D-Fructose 6-phosphate | cytosol | 5.3.1.9 | WP_061961976.1 | -
Glycine-cleavage complex | NAD+ + Dihydrolipolprotein → H+ + NADH + Lipoylprotein | cytosol | 1.8.1.4 | - | -
PEPCK re | GTP + Oxaloacetate → CO2 + GDP + Phosphoenolpyruvate | cytosol | 4.1.1.32 | WP_061960761.1 | -
Phosphoglycerate mutase | D-Glycerate 2-phosphate ⇌ 3-Phospho-D-glycerate | cytosol | 5.4.2.12 | WP_061961580.1 or WP_061962445.1 or WP_082096166.1 | -
Glucose-6-phosphate phosphatase | D-Glucose 6-phosphate + H2O → D-Glucose + Phosphate | cytosol | 3.1.3.9 | WP_061961386.1 | -
Hexokinase (D-glucose:ATP) | ATP + D-Glucose → ADP + D-Glucose 6-phosphate + H+ | cytosol | 2.7.1.2 | WP_061961776.1 or WP_061962246.1 | -
1,4-alpha-glucan branching enzyme (glycogen -> bglycogen) | Glycogen → Branching glycogen | cytosol | 2.4.1.18 | WP_061961805.1 | -
Glycogen phosphorylase | Branching glycogen + Phosphate → D-Glucose 1-phosphate | cytosol | 2.4.1.1 | WP_061961335.1 | -
Glucose-1-phosphate adenylyltransferase | ATP + D-Glucose 1-phosphate + H+ → ADPglucose + Diphosphate | cytosol | 2.7.7.27 | WP_061962005.1 | -
Glycogen synthase (ADPGlc) | ADPglucose → ADP + Glycogen + H+ | cytosol | 2.4.1.21 | WP_061962089.1 | -
Glycogen phosphorylase | Glycogen + Phosphate → D-Glucose 1-phosphate | cytosol | - | WP_061961335.1 or WP_061961805.1 | -
Glycogen debranching enzyme (bglycogen -> glycogen) | Branching glycogen → Glycogen | cytosol | 2.4.1.18 | WP_082096140.1 | -